Glycerolipid metabolism - Lactobacillus crispatus
KEGG pathway lcr00561
Organism: Lactobacillus crispatus (Prokaryotes > Bacteria > Bacilli > Lactobacillus)
The steps and any description are KEGG's general ones. This genome's genes are matched to them by orthology.
Class: Metabolism > Lipid metabolism

[Reactions]
1-Acyl-sn-glycerol 3-phosphate => Phosphatidate. Phosphatidate + CoA <=> 1-Acyl-sn-glycerol 3-phosphate + Acyl-CoA (R02241, EC 2.3.1.51). Catalysed by 1-acyl-sn-glycerol-3-phosphate acyltransferase: plsC (LCRIS_01287).
Glycerol => sn-Glycerol 3-phosphate. ATP + Glycerol <=> ADP + sn-Glycerol 3-phosphate (R00847, EC 2.7.1.30). Catalysed by glycerol kinase: glpK (LCRIS_01907).
Acyl phosphate + sn-Glycerol 3-phosphate => 1-Acyl-sn-glycerol 3-phosphate. Acyl phosphate + sn-Glycerol 3-phosphate <=> 1-Acyl-sn-glycerol 3-phosphate + Orthophosphate (R12241, EC 2.3.1.275). Catalysed by acyl phosphate:glycerol-3-phosphate acyltransferase: LCRIS_00193, ygiH (LCRIS_01149).
1,2-Diacyl-sn-glycerol => Phosphatidate. ATP + 1,2-Diacyl-sn-glycerol <=> ADP + Phosphatidate (R02240, EC 2.7.1.107). Catalysed by diacylglycerol kinase (ATP): dagK (LCRIS_00533).
Diglucosyldiacylglycerol => Glycerophosphoglycoglycerolipid. Phosphatidylglycerol + Diglucosyldiacylglycerol <=> 1,2-Diacyl-sn-glycerol + Glycerophosphoglycoglycerolipid (R05081, EC 2.7.8.20). Catalysed by lipoteichoic acid synthase: LCRIS_00447, LCRIS_00753.
Digalactosyl-diacylglycerol => 1,2-Diacyl-3-beta-D-galactosyl-sn-glycerol. Digalactosyl-diacylglycerol + H2O <=> 1,2-Diacyl-3-beta-D-galactosyl-sn-glycerol + D-Galactose (R04470, EC 3.2.1.22). Catalysed by alpha-galactosidase: galA1 (LCRIS_01403), galA2 (LCRIS_01509).
1,2-Diacyl-sn-glycerol => 1,2-Diacyl-3-alpha-D-glucosyl-sn-glycerol. UDP-glucose + 1,2-Diacyl-sn-glycerol <=> UDP + 1,2-Diacyl-3-alpha-D-glucosyl-sn-glycerol (R10850, EC 2.4.1.337). Catalysed by 1,2-diacylglycerol 3-alpha-glucosyltransferase: LCRIS_00444.
alpha-Kojibiosyldiacylglycerol => Glycerophosphoglycoglycerolipid. Phosphatidylglycerol + alpha-Kojibiosyldiacylglycerol <=> 1,2-Diacyl-sn-glycerol + Glycerophosphoglycoglycerolipid (R10849, EC 2.7.8.20). Catalysed by lipoteichoic acid synthase: LCRIS_00447, LCRIS_00753.
D-Glycerate => 2-Phospho-D-glycerate. D-Glycerate + ATP <=> 2-Phospho-D-glycerate + ADP (R08572, EC 2.7.1.165). Catalysed by glycerate 2-kinase: glxK (LCRIS_00728).
Acyl-[acyl-carrier protein] => Acyl phosphate. Acyl-[acyl-carrier protein] + Orthophosphate <=> Acyl phosphate + Acyl-carrier protein (R12240, EC 2.3.1.274). Catalysed by phosphate acyltransferase: plsX (LCRIS_01317).
